Quorum sensing - Pseudoduganella lutea
KEGG pathway plue02024
Organism: Pseudoduganella lutea (Prokaryotes > Bacteria > Betaproteobacteria > Pseudoduganella)
Derived from the reference map by orthology, which does not show that the pathway is active here.
Only part of this genome's gene assignments is listed here.
Class: Cellular Processes > Cellular community - prokaryotes

Genes:
  ribA (EWM63_21330): GTP cyclohydrolase II [K01497; EC 3.5.4.25]
  EWM63_09375: aminodeoxychorismate/anthranilate synthase component II [K01658; EC 4.1.3.27]
  EWM63_25345: polysaccharide lyase family 1 protein [K01728; EC 4.2.2.2]
  EWM63_12435: long-chain fatty acid--CoA ligase [K01897; EC 6.2.1.3]
  EWM63_12455: ABC transporter permease [K01999]
  EWM63_17975: branched-chain amino acid ABC transporter substrate-binding protein [K01999]
  EWM63_18385: branched-chain amino acid ABC transporter substrate-binding protein [K01999]
  EWM63_28235: branched-chain amino acid ABC transporter substrate-binding protein [K01999]
  EWM63_30550: hypothetical protein [K01999]
  EWM63_07375: ABC transporter ATP-binding protein [K02031]
  secA (EWM63_08050): preprotein translocase subunit SecA [K03070; EC 7.4.2.8]
  secB (EWM63_11565): preprotein translocase subunit SecB [K03071]
  secE (EWM63_11275): preprotein translocase subunit SecE [K03073]
  secG (EWM63_21195): preprotein translocase subunit SecG [K03075]
  secY (EWM63_10940): preprotein translocase subunit SecY [K03076]
  ftsY (EWM63_08210): fused signal recognition particle receptor [K03110]
  yajC (EWM63_14785): preprotein translocase subunit YajC [K03210]
  yidC (EWM63_14465): YidC/Oxa1 family membrane protein insertase [K03217]
  kdpE (EWM63_16715): two-component system, OmpR family, KDP operon response regulator KdpE [K07667]
  ribD (EWM63_04840): diaminohydroxyphosphoribosylaminopyrimidine deaminase / 5-amino-6-(5-phosphoribosylamino)uracil reductase [K11752; EC 3.5.4.26, 1.1.1.193]
  EWM63_25950: efflux transporter outer membrane subunit [K18139]
